# Propanoate metabolism - Vogesella sp. XCS3
KEGG pathway vox00640
Organism: Vogesella sp. XCS3 (Prokaryotes > Bacteria > Betaproteobacteria > Vogesella)
The steps and any description are KEGG's general ones. This genome's genes are matched to them by orthology.
Only part of this genome's gene assignments is listed here.
Class: Metabolism > Carbohydrate metabolism

Methylcitrate cycle (module M00982, complete in this genome):
1) Oxaloacetate + Propanoyl-CoA <=> 2-Methylcitrate. 2-Methylcitrate + CoA <=> Propanoyl-CoA + Oxaloacetate + H2O (R00931, EC 2.3.3.5). Catalysed by 2-methylcitrate synthase: prpC (LCH97_02735).
2) 2-Methylcitrate => 2-Methyl-trans-aconitate. 2-Methylcitrate <=> 2-Methyl-trans-aconitate + H2O (R11263, EC 4.2.1.117). Catalysed by 2-methylcitrate dehydratase (2-methyl-trans-aconitate forming): acnD (LCH97_02730).
3) 2-Methyl-trans-aconitate <=> (Z)-But-2-ene-1,2,3-tricarboxylate (R11264, EC 5.3.3.-). Catalysed by 2-methylaconitate isomerase: prpF (LCH97_02725).
4) (Z)-But-2-ene-1,2,3-tricarboxylate <=> (2S,3R)-3-Hydroxybutane-1,2,3-tricarboxylate. (2S,3R)-3-Hydroxybutane-1,2,3-tricarboxylate <=> (Z)-But-2-ene-1,2,3-tricarboxylate + H2O (R04425, EC 4.2.1.99). Catalysed by aconitate hydratase 2 / 2-methylisocitrate dehydratase: acnB (LCH97_05440).
5) (2S,3R)-3-Hydroxybutane-1,2,3-tricarboxylate <=> Succinate. (2S,3R)-3-Hydroxybutane-1,2,3-tricarboxylate <=> Pyruvate + Succinate (R00409, EC 4.1.3.30). Catalysed by isocitrate/methylisocitrate lyase: aceA (LCH97_08875); methylisocitrate lyase: prpB (LCH97_02740).
6) Succinate => Fumarate. Quinone + Succinate <=> Hydroquinone + Fumarate (R02164, EC 1.3.5.1). Catalysed by succinate dehydrogenase flavoprotein subunit: sdhA (LCH97_08430); succinate dehydrogenase iron-sulfur subunit: LCH97_08425; succinate dehydrogenase cytochrome b subunit: sdhC (LCH97_08440); succinate dehydrogenase membrane anchor subunit: sdhD (LCH97_08435).
7) Fumarate => (S)-Malate. (S)-Malate <=> Fumarate + H2O (R01082, EC 4.2.1.2). Catalysed by fumarate hydratase, class I: LCH97_17305.
8) (S)-Malate => Oxaloacetate. Reaction R00342 or R00361.

Further reactions:
3-Oxopropanoate => Acetyl-CoA. 3-Oxopropanoate + CoA + NAD+ <=> Acetyl-CoA + CO2 + NADH + H+ (R00705, EC 1.2.1.18, 1.2.1.27). Catalysed by malonate-semialdehyde dehydrogenase (acetylating) / methylmalonate-semialdehyde dehydrogenase: LCH97_10575.
3-Oxopropanoate => Acetyl-CoA. 3-Oxopropanoate + CoA + NADP+ <=> Acetyl-CoA + CO2 + NADPH + H+ (R00706, EC 1.2.1.18). Catalysed by malonate-semialdehyde dehydrogenase (acetylating) / methylmalonate-semialdehyde dehydrogenase: LCH97_10575.
Propanoyl-CoA <=> Propionyladenylate. Propionyladenylate + CoA <=> AMP + Propanoyl-CoA (R00926, EC 6.2.1.1). Catalysed by acetyl-CoA synthetase: acs (LCH97_05905).
Propionyladenylate <=> Propanoate. ATP + Propanoate <=> Diphosphate + Propionyladenylate (R01354, EC 6.2.1.1). Catalysed by acetyl-CoA synthetase: acs.
Propanoyl phosphate <=> Propanoyl-CoA. Propanoyl-CoA + Orthophosphate <=> Propanoyl phosphate + CoA (R00921, EC 2.3.1.8). Catalysed by phosphate acetyltransferase: LCH97_09025; phosphate acetyltransferase: pta (LCH97_02405).
Enzyme N6-(dihydrolipoyl)lysine => Enzyme N6-(lipoyl)lysine. Enzyme N6-(dihydrolipoyl)lysine + NAD+ <=> Enzyme N6-(lipoyl)lysine + NADH + H+ (R07618, EC 1.8.1.4). Catalysed by dihydrolipoyl dehydrogenase: lpdA (LCH97_08400), lpdA (LCH97_11825).
Propanoate <=> Propanoyl phosphate. ATP + Propanoate <=> ADP + Propanoyl phosphate (R01353, EC 2.7.2.1). Catalysed by acetate kinase: LCH97_09030.
beta-Alanine <=> 3-Oxopropanoate. beta-Alanine + 2-Oxoglutarate <=> 3-Oxopropanoate + L-Glutamate (R00908, EC 2.6.1.19). Catalysed by 4-aminobutyrate aminotransferase: gabT (LCH97_10185).
Acetyl-CoA => Malonyl-CoA. ATP + Acetyl-CoA + HCO3- <=> ADP + Orthophosphate + Malonyl-CoA (R00742, EC 6.4.1.2). Catalysed by acetyl-CoA carboxylase, biotin carboxylase subunit: accC (LCH97_09320); acetyl-CoA carboxylase carboxyl transferase subunit beta: accD (LCH97_02340); acetyl-CoA carboxylase biotin carboxyl carrier protein: accB (LCH97_09315).
(S)-Methylmalonate semialdehyde => Propanoyl-CoA. (S)-Methylmalonate semialdehyde + CoA + NAD+ <=> Propanoyl-CoA + CO2 + NADH + H+ (R00935, EC 1.2.1.27). Catalysed by malonate-semialdehyde dehydrogenase (acetylating) / methylmalonate-semialdehyde dehydrogenase: LCH97_10575.
Succinate <=> Succinyl-CoA. ATP + Succinate + CoA <=> ADP + Orthophosphate + Succinyl-CoA (R00405, EC 6.2.1.5). Catalysed by succinyl-CoA synthetase alpha subunit: sucD (LCH97_08390); succinyl-CoA synthetase beta subunit: sucC (LCH97_08395).

Modules complete in this genome:
Methylcitrate cycle (M00982)
